Gut microbiome atlas model msp_1929: Riboflavin metabolism
Organism: unclassified ML615J-28 Tenericutes (metagenomic species pangenome msp_1929)
5 reactions.
The model file names no subsystems; reactions are grouped by the subsystem or pathway that their identifiers have in BiGG, VMH, KEGG or MetaCyc, so a group may be only a fragment of its pathway.

1. pyrimidine phosphatase (rxn05039), EC 3.1.3.-
   H2O + 5-Amino-6--5-phosphoribitylaminouracil → Phosphate + H+ + 4--1-D-Ribitylamino-5-aminouracil  (cytosol)

2. FAD nucleotidohydrolase (rxn00121), EC 3.6.1.9, 3.6.1.18
   AMP + FMN → H2O + FAD  (cytosol)

3. ATP:FMN adenylyltransferase (rxn00122), EC 2.7.7.2
   ATP + FMN → PPi + FAD  (cytosol)

4. Riboflavin-5-phosphate phosphohydrolase (acid optimum) (rxn00391), EC 3.1.3.2
   H2O + FMN → Phosphate + H+ + Riboflavin  (cytosol)

5. ATP:riboflavin 5'-phosphotransferase (rxn00392), EC 2.7.1.26
   ATP + Riboflavin → ADP + FMN  (cytosol)